EMBL GEMs Allochromatium warmingii DSM 173: genome-scale metabolic model of Allochromatium warmingii DSM 173
Built automatically with CarveMe from the RefSeq genome (Machado et al. 2018, PMID 30192979).

The model has 1216 reactions, 953 metabolites and 580 genes. Metabolites by compartment: cytosol 720, periplasm 147, extracellular space 86.
The model file names no subsystems; reactions are grouped by the subsystem or pathway that their identifiers have in BiGG, VMH, KEGG or MetaCyc, so a group may be only a fragment of its pathway.

Subsystems (reactions, genes):
- Cofactor and Prosthetic Group Biosynthesis: 131, 113
- Glycerophospholipid metabolism: 124, 16
- Cell Envelope Biosynthesis: 112, 38
- Exchange and demand reactions: 89, 0
- Transport, Inner Membrane: 80, 20
- Nucleotide Salvage Pathway: 75, 47
- Transport, Outer Membrane Porin: 45, 2
- Lipopolysaccharide Biosynthesis / Recycling: 38, 22
- Alternate Carbon Metabolism: 36, 35
- Membrane Lipid Metabolism: 31, 14
- Murein Recycling: 26, 20
- Arginine and proline metabolism: 22, 20
- Purine and Pyrimidine Biosynthesis: 22, 19
- Transport: 22, 18
- Oxidative Phosphorylation: 20, 28
- Transport, extracellular: 19, 10
- Tyrosine, Tryptophan, and Phenylalanine Metabolism: 19, 20
- Glycolysis / Gluconeogenesis: 18, 23
- Inorganic Ion Transport and Metabolism: 17, 15
- Valine, leucine, and isoleucine metabolism: 15, 12
- Methionine Metabolism: 13, 9
- Citric Acid Cycle: 12, 15
- Threonine and Lysine Metabolism: 12, 11
- Cysteine Metabolism: 11, 12
- Murein Biosynthesis: 11, 8
- PHAs Metabolism: 10, 1
- Histidine metabolism: 10, 11
- Folate Metabolism: 10, 7
- Transport, Outer Membrane: 9, 5
- Pentose phosphate pathway: 9, 6
- Energy Metabolism: 8, 13
- Alanine and Aspartate Metabolism: 6, 7
- Reactions with no subsystem: 6, 6
- Fatty Acid Metabolism: 6, 0
- Glycine and Serine Metabolism: 6, 10
- Aromatic Compound degradation: 5, 1
- Pyruvate metabolism: 5, 5
- Amino acids and related molecules: 5, 3
- Anaplerotic Reactions: 5, 5
- Carbohydrates and related molecules: 4, 1
- Nitrogen metabolism: 4, 2
- TCA cycle: 4, 2
- Amino Acid Metabolism: 4, 4
- NAD Metabolism: 4, 2
- Pyrimidine catabolism: 3, 1
- Glutamate metabolism: 3, 4
- Vitamins and Cofactor Biosynthesis: 3, 3
- Glycine, serine, alanine, and threonine metabolism: 3, 2
- Central Metabolism: 3, 5
- Nucleotides: 2, 1
- Redox Metabolism: 2, 0
- Purine metabolism: 2, 0
- Folate biosynthesis: 2, 1
- Riboflavin metabolism: 2, 2
- Galactose metabolism: 2, 0
- Methylglyoxal Metabolism: 2, 2
- Calvin cycle/Pentose phosphate pathway: 2, 0
- Glycine, serine and threonine metabolism: 2, 1
- Biomass and maintenance functions: 2, 3
- Gluconeogenesis: 2, 2
- Respiration: 2, 2
- Glycogen and sucrose metabolism: 2, 2
- Ubiquinone and other terpenoid-quinone biosynthesis: 1, 1
- Benzoate degradation: 1, 1
- Aminosugars metabolism: 1, 0
- Nucleotides and nucleic acids: 1, 0
- Coenzymes and prosthetic groups: 1, 0
- IMP Biosynthesis: 1, 2
- Cellulose Metabolism: 1, 1
- Pyrimidine metabolism: 1, 1
- UTP/CTP de novo Synthesis: 1, 1
- Phenylacetyl-CoA pathway: 1, 0
- Fatty acid activation: 1, 0
- Glyoxylate Metabolism: 1, 0
- Glyoxylate and dicarboxylate metabolism: 1, 1
- Glutathione metabolism: 1, 1
- Hydrogen production: 1, 5
- Nitrite metabolism: 1, 1
- Butanoate metabolism: 1, 1
- Channel-type facilitator: 1, 5
- Anaplerotic Pathway: 1, 0
- Starch and sucrose metabolism: 1, 2
- Fructose and mannose metabolism: 1, 1
- Nucleotide Metabolism: 1, 1
- Polyprenyl Metabolism: 1, 1
- Other: 1, 0
- Nitrate Reduction Pathway: 1, 0
- Aromatic Acid Breakdown: 1, 0
- Phenylalanine metabolism: 1, 0
- Putative Transporters: 1, 1
- Vitamin B6 metabolism: 1, 1
- Pyridoxine Metabolism: 1, 1
- Carbon fixation: 1, 2
- Oxidoreduction of electron transfer metabolites: 1, 0
- Sulfur Cysteine and methionine metabolism: 1, 0
- Cofactor and Prosthetic Group Metabolism: 1, 3
- Aromatic Compounds Degradation, Toluene Pathway: 1, 0

Biomass reaction Biomass reaction: 0.000215957 10-Formyltetrahydrofolate + 0.497466 L-Alanine + 0.000215957 S-Adenosyl-L-methionine + 0.286451 L-Arginine + 0.233442 L-Asparagine + 0.233442 L-Aspartate + 52.4155 ATP + 0.00504062 Calcium + 0.00504062 Chloride + 0.000557809 Coenzyme A + 9.68419e-05 Co2+ + 0.129292 CTP + 0.000686609 Cu2+ + 0.0886878 L-Cysteine + 0.0253397 DATP + 0.0261638 DCTP + 0.0261638 DGTP + 0.0253397 DTTP + 0.000215957 Flavin adenine dinucleotide oxidized + 0.00650293 Fe2+ + 0.00756142 Fe3+ + 0.254849 L-Glutamine + 0.254849 L-Glutamate + 0.59329 Glycine + 0.208303 GTP + 47.0666 H2O + 0.0917461 L-Histidine + 0.281354 L-Isoleucine + 0.189029 Potassium + 0.436303 L-Leucine + 0.332324 L-Lysine + 0.148832 L-Methionine + 0.00840103 Magnesium + 0.000215957 5,10-Methylenetetrahydrofolate + 0.000669178 Mn2+ + 9.68419e-05 Menaquinol 8 + 0.00177318 Nicotinamide adenine dinucleotide + 0.000432883 Nicotinamide adenine dinucleotide phosphate + 0.179414 L-Phenylalanine + 0.214074 L-Proline + 0.000215957 Pyridoxal 5'-phosphate + 0.000215957 Riboflavin + 0.208977 L-Serine + 0.004201 Sulfate + 0.000215957 5,6,7,8-Tetrahydrofolate + 0.000215957 Thiamine diphosphate + 0.245675 L-Threonine + 0.0550478 L-Tryptophan + 0.133541 L-Tyrosine + 0.0968419 Undecaprenyl-diphospho-N-acetylmuramoyl-(N-acetylglucosamine)-L-ala-D-glu-meso-2,6-diaminopimeloyl-D-ala-D-ala + 0.139553 UTP + 0.409798 L-Valine + 0.000330231 Zinc => 52.2462 ADP + 52.2462 H+ + 52.242 Phosphate + 0.749462 Diphosphate